Protein sumoylation in Desmodus rotundus

Class: Protein modification. Proteins placed by automatic annotation (unreviewed entries).

Other members. Genes: K9IH60, K9ILU2, K9IM95, K9IMY7, K9IUN3, K9J311, K9J3F8, K9J5J2, K9J5P5, K9J5S6
